MapMan bin: Amino acid metabolism > biosynthesis > aspartate family > aspartate-derived amino acids > methionine > salvage pathway > acireductone dioxygenase (ARD)
Species: Trifolium pratense
Database: MapMan bin assignment (PLAZA 5.0)
Identifier: 4.1.2.2.6.4.5
Parent bin: Amino acid metabolism > biosynthesis > aspartate family > aspartate-derived amino acids > methionine > salvage pathway

Genes assigned to this bin (1):
- TPR.G26087
